Organism: Chlamydomonas reinhardtii
Source: MapMan bin assignment (MapMan 3, JGI v5.5)

Synthesis/chromatin structure;RNA (3):
CHLRE_03g208000v5 CHLRE_08g377200v5 CHLRE_03g158550v5

Synthesis/chromatin structure (8):
CHLRE_10g442700v5, CHLRE_16g673393v5, CHLRE_03g145767v5, CHLRE_03g178950v5, CHLRE_03g171650v5, CHLRE_07g322300v5, CHLRE_04g219750v5, CHLRE_12g490150v5

MapMan bin: DNA > unspecified;DNA
Parent bin: DNA
Child terms with annotated genes: DNA > unspecified;DNA > synthesis/chromatin structure;RNA (3); DNA > unspecified;DNA > synthesis/chromatin structure (8)
